CTP biosynthesis via salvage pathway in Paenibacillus herberti

Class: Pyrimidine metabolism. Proteins placed by automatic annotation (unreviewed entries).

Sub-pathway: CTP from cytidine
Step 1 of 3: uridine/cytidine kinase (EC 2.7.1.48). Genes: udk (CGZ75_13550, A0A229NW36)
  cytidine + ATP = CMP + ADP + H(+) [RHEA:24674]
  uridine + ATP = UMP + ADP + H(+) [RHEA:16825]
